# ELL2
Organism: Homo sapiens
Evidence: text mining, prediction, high-throughput screens or automatic expansion of pathway diagrams; not curated as such by hand
Identifier: O00472
Protein name: RNA polymerase II elongation factor ELL2

Text-mined or predicted regulation:
KMT2A (Histone-lysine N-methyltransferase 2A) induces transcription of ELL2 [ExTRI; PMID 21832080]
Transcription factors without a cited paper, each regulates transcription of ELL2: ADNP, ATF2, CREB1, CXXC4, GATA1, IKZF1, IRF1, IRF4, MAFG, MBD4, MEF2C, MYBL2, NFE2, NFKB1, NFKB2, PDX1, PKNOX1, RELB, SOX13, SOX6, SP4, ZEB1, ZEB2, ZNF175 [ReMap, DoRothEA confidence D]; CEBPA, CTCF, E2F4, EGR1, FOS, GATA3, HNF4A, PRDM14, SPI1, STAT1, TAL1, ZNF263 [PAZAR, DoRothEA confidence D]; FOXA1 [ENCODE-proximal, PAZAR, DoRothEA confidence D]; FOXA2 [ENCODE-proximal, ReMap, DoRothEA confidence D]; NR3C1 [ENCODE-proximal]; SRF [HOCOMOCO, JASPAR, ReMap, DoRothEA confidence C]